Transport in Aspergillus niger (part 1 of 3)
Subsystem of Ani_draft_comp (panAsp-GEM), a genome-scale metabolic model of Aspergillus niger. It holds 436 reactions and 159 genes.
The model file names no subsystems; reactions are grouped by the subsystem or pathway that their identifiers have in BiGG, VMH, KEGG or MetaCyc, so a group may be only a fragment of its pathway.

reaction | equation | compartment | EC | gene rule | PMID
Dihydrolipoamide dehydrogenase | 2-Oxoglutarate bound to dihydrolipoyl transsuccinylase [mitochondrion] + CoA [mitochondrion] + NAD+ [mitochondrion] ⇌ Intracellular protons [cytoplasm] + (LipS2)-dihydrolipoyl transsuccinylase [mitochondrion] + NADH [mitochondrion] + Succinyl coenzyme A [mitochondrion] | several | 1.8.1.4 | 1151768;1164746;1105461;1105462;1105460;53232;1121098;1121099;1121100;1158134;1184515;1018079;1144385;1174414;1087231;1087796;1087738;1079018;1075734;1068986;1135110 | -
Plasma membrane ATPase 1 | ATP [cytoplasm] + 3.88 Intracellular protons [cytoplasm] + H2O [cytoplasm] → ADP [cytoplasm] + 3.88 H+ [extracellular] + Orthophosphate [cytoplasm] | several | 3.6.3.6 | 1161582;1201506;1060593;1170016;1099726;1099725;1099724;1080502;1080462;1156098;1181165;212427;1149076;1201507;1080028;1068698;1066734;1115332;1115331;1115330;1137377;1166540;1091368;40946;1218984;1070549;1109113;1124754;1159371;1153334;1218988;1176750;1109115;1109114;1186391;1091518;1091230;1072289;1124756;1074729;1124755;1059094;1088416;1123002;1123003;1123001;1088289;1023737;1089436;1136329;1152539;1107365;1107367;1107366;1165751;1158782;197883;1145349;1185562;1175678;1064174;1066864;1145350;1023738;1141597;1130863 or 1156824;1083781;1101786;1149992;1061833;1132258;1162641;1171485;1182313;1083819;1117398;1117399;1059446;1083129;1101787;1101788;171582;1060025;1117397 | -
Potassium-transporting ATPase | ATP [cytoplasm] + Intracellular protons [cytoplasm] + H2O [cytoplasm] + Potassium [extracellular] → ADP [cytoplasm] + H+ [extracellular] + Orthophosphate [cytoplasm] + Potassium [cytoplasm] | several | 3.6.3.10 | 1172791;1073027;1073015;1085169;1085795;54015;1150845;1119297;1119295;1119296;1208799;1157462;1085479;1073682;1103678;1163588;1103680;1103679;1183293;1143399;1143398;1133535 or 1217550;1090533;1068078;1152944;1091036;1068658;1217555;214148;1217557;1091012;1060814;1123952;1108314;1108315;1123953;1176206;1185985;1136843;1217546;1166158;1123951;1159092;1108313;1145724;1145723 or 1165594;1175461;1185396;1122656;1107019;1088992;1215544;1068303;1122655;1215548;1158676;207175;1152403;1088944;1088841;1107018;1107017;1075524;1122654;1068768;1090131;1158675;207173;1152402;1122652;1107015;1215534;1063948;1185395;1122651;1088783;1061642;1107014;1215530;1175460;1107016;1089821;1215538;1122653;1060030;1145208;1136119 or 1158519;1152229;1106571;1214869;1122208;1135857;1068676;1165367;1088633;1074977;1174703;1089843;1090257;1088874;172917;1151909;1075584;1135390;1075795 or 1136552;1185754;1175909;1152707;1090294;1216720;1068717;1158919;1152708;1107775;1123413;1090286;1216724;1090330;1061818;1063665;138839;1107777;1107776;1123414;1123415;1145512;1107774;1123412;1059648;1090352;1123411;1123410;1090337;1065297;1024656;1107772;1107773;1145511;1145510;1090379;1060346;214891;1024660;1145513;1165937 or 38450;1155394;1140538;1188948;1168957;1160955;1180000;1227658;1227654;1098337;1129504;1098955;1129505;1129503;1098993;1074858;1072800;1065143;1113857;1113858;1113859;1148221;1148220;1148222;1227650 | -
Potassium transport | Potassium [cytoplasm] ⇌ Potassium [mitochondrion] | several | - | 1109826;1153665;1109827;1166868;1137819;1092915;1159611;1093456;1186731;1060479;1220157;1125463;1125464;1059710;1177202;1125462;1062465;1220159;1093162;205063;1109825 | -
Calcium-transporting ATPase | ATP [cytoplasm] + Intracellular protons [cytoplasm] + H2O [cytoplasm] + Calcium cation [extracellular] → ADP [cytoplasm] + H+ [extracellular] + Orthophosphate [cytoplasm] + Calcium cation [cytoplasm] | several | 3.6.3.8 | 1172791;1073027;1073015;1085169;1085795;54015;1150845;1119297;1119295;1119296;1208799;1157462;1085479;1073682;1103678;1163588;1103680;1103679;1183293;1143399;1143398;1133535 or 1217550;1090533;1068078;1152944;1091036;1068658;1217555;214148;1217557;1091012;1060814;1123952;1108314;1108315;1123953;1176206;1185985;1136843;1217546;1166158;1123951;1159092;1108313;1145724;1145723 or 1165594;1175461;1185396;1122656;1107019;1088992;1215544;1068303;1122655;1215548;1158676;207175;1152403;1088944;1088841;1107018;1107017;1075524;1122654;1068768;1090131;1158675;207173;1152402;1122652;1107015;1215534;1063948;1185395;1122651;1088783;1061642;1107014;1215530;1175460;1107016;1089821;1215538;1122653;1060030;1145208;1136119 or 1158519;1152229;1106571;1214869;1122208;1135857;1068676;1165367;1088633;1074977;1174703;1089843;1090257;1088874;172917;1151909;1075584;1135390;1075795 or 1136552;1185754;1175909;1152707;1090294;1216720;1068717;1158919;1152708;1107775;1123413;1090286;1216724;1090330;1061818;1063665;138839;1107777;1107776;1123414;1123415;1145512;1107774;1123412;1059648;1090352;1123411;1123410;1090337;1065297;1024656;1107772;1107773;1145511;1145510;1090379;1060346;214891;1024660;1145513;1165937 or 38450;1155394;1140538;1188948;1168957;1160955;1180000;1227658;1227654;1098337;1129504;1098955;1129505;1129503;1098993;1074858;1072800;1065143;1113857;1113858;1113859;1148221;1148220;1148222;1227650 | -
3-methyl-2-oxobutanoate hydroxymethyltransferase | H2O [cytoplasm] + 5,10-Methylenetetrahydrofolate [cytoplasm] + 2-Oxoisovalerate [mitochondrion] → 2-Dehydropantoate [cytoplasm] + Tetrahydrofolate [cytoplasm] | several | 2.1.2.11 | 1224837;1063181;1154728;1096357;1139445;1160432;1059395;208923;1128049;1128050;1224835;1112401;1112402;1096586;1112400;1178872;1128048;1168093;1063530;1095991;1188028;1160431;179747;1062775;1128045;1128046;1128047;1095802;1154727;1112397;1060889;1168092;1188027;1096751;1062137;1139444;1178871;1096798;1112399;1112398;1224834;1147415;1147414 | -
r1166 | Tetrahydrofolate [cytoplasm] ⇌ Tetrahydrofolate [mitochondrion] | several | - | 1104211;1157649;1173286;1209788;1119840;1163900;1134031;1119839;1119838;1209792;215084;1151147;1086187;1065861;1087167;1086956;1071023;1077289;1183617 | -
Glycerol 3-phosphate dehydrogenase (FAD dependent) (FAD-dependent sn-glycerol-3-phosphate dehydrogenase) | FAD [mitochondrion] + sn-Glycerol 3-phosphate [cytoplasm] ⇌ FADH2 [mitochondrion] + Glycerone phosphate [cytoplasm] | several | 1.1.5.3 | 55910;1039940;1129286;1129285;1188740;1148044;1129284;1140316;1168769;1160882;1179766;1113637;1113638;1113639;1098652;1099043;1039941;1097753;1076389;1077266;1155317;1077191 | -
Alternative NADH-ubiquinone oxidoreductase (intermembrane space facing) | NADH [cytoplasm] + Ubiquinone [mitochondrion] → NAD+ [cytoplasm] + Ubiquinol [mitochondrion] | several | 1.6.5.3 | 1139626;1095660;1160513;1128259;1096218;1154884;1225215;1096308;1112612;1112611;1179052;1112613;1188119;1128257;178195;1128258;1077711;1075769;1071542;1096059;1112608;1160512;1154883;1069365;1128254;1225212;208985;1225214;1075394;1096635;1096412;1179051;1128256;1128255;1188118;1078490;1112610;1112609;1168180 or 1140627;1169029;1155429;1189026;1129585;1129584;1113939;1180094;1113938;1041437;208150;1160984;1098972;1098708;1071263;1097824;1071442;1077473;1041440;1113937;1129583;1148295;1148294 | -
NADPH dehydrogenase (quinone) (NADPH oxidase) | NADPH [cytoplasm] + Ubiquinone [mitochondrion] → NADP+ [cytoplasm] + Ubiquinol [mitochondrion] | several | 1.6.99.1 | 1112538;1128186;1160489;1096268;1154837;1069759;39329;1168151;1128184;1128185;1178981;1112537;1112536;1188086;1073271;1070802;1139558;1225057;1096183;1095755;1087633;1087459;1087356;1164856;1135241;1158190;1213012;1151828;1184632;1174547;48286;1121239;1121241;1121240;1217579;1225061 | -
Dihydroorotate dehydrogenase | (S)-Dihydroorotate [cytoplasm] + Ubiquinone [mitochondrion] → Orotate [cytoplasm] + Ubiquinol [mitochondrion] | several | 1.3.1.14 | 1135623;1071151;1088776;1174934;1165156;1106189;1106191;1158395;1076098;1089932;1214186;1121825;1121827;1135611;1152088;1174947;1184948;1106204;1020445;1121840;1165165;1020444;1121826;36779;1073399;1106190;1089761;1020447 | -
Carnitine transport reaction | Dodecanoyl-carnitine [cytoplasm] + Carnitine [mitochondrion] → Dodecanoyl-carnitine [mitochondrion] + Carnitine [cytoplasm] | several | - | 1177242;1146362;1029910;1166900;1159647;44373;1153703;1137854;1186765;1029915;1146364;1146363;1146365 | -
Carnitine transport reaction | Carnitine [mitochondrion] + Acetyl-carnitine [cytoplasm] ⇌ Carnitine [cytoplasm] + Acetyl-carnitine [mitochondrion] | several | - | 1177242;1146362;1029910;1166900;1159647;44373;1153703;1137854;1186765;1029915;1146364;1146363;1146365 | -
Carnitine transport reaction | Carnitine [mitochondrion] + O-octanoylcarnitine [cytoplasm] ⇌ Carnitine [cytoplasm] + O-octanoylcarnitine [mitochondrion] | several | - | - | -
Carnitine transport reaction | Dodecanoyl-carnitine [cytoplasm] + Carnitine [peroxisome] ⇌ Carnitine [cytoplasm] + Dodecanoyl-carnitine [peroxisome] | several | - | - | -
Carnitine transport reaction | Tetradecanoyl-carnitine [cytoplasm] + Carnitine [peroxisome] ⇌ Tetradecanoyl-carnitine [peroxisome] + Carnitine [cytoplasm] | several | - | - | -
Carnitine transport reaction | Tetradecenoyl-carnitine [cytoplasm] + Carnitine [peroxisome] ⇌ Tetradecenoyl-carnitine [peroxisome] + Carnitine [cytoplasm] | several | - | - | -
Carnitine transport reaction | Pentadecanoyl-carnitine [cytoplasm] + Carnitine [peroxisome] ⇌ Pentadecanoyl-carnitine [peroxisome] + Carnitine [cytoplasm] | several | - | - | -
Carnitine transport reaction | Hexadecanoyl-carnitine [cytoplasm] + Carnitine [peroxisome] ⇌ Hexadecanoyl-carnitine [peroxisome] + Carnitine [cytoplasm] | several | - | - | -
Carnitine transport reaction | Hexadecenoyl-carnitine [cytoplasm] + Carnitine [peroxisome] ⇌ Hexadecenoyl-carnitine [peroxisome] + Carnitine [cytoplasm] | several | - | - | -
Carnitine transport reaction | Hexadecadienoyl-carnitine [cytoplasm] + Carnitine [peroxisome] ⇌ Hexadecadienoyl-carnitine [peroxisome] + Carnitine [cytoplasm] | several | - | - | -
Carnitine transport reaction | Heptadecanoyl-carnitine [cytoplasm] + Carnitine [peroxisome] ⇌ Heptadecanoyl-carnitine [peroxisome] + Carnitine [cytoplasm] | several | - | - | -
Carnitine transport reaction | Heptadecenoyl-carnitine [cytoplasm] + Carnitine [peroxisome] ⇌ Heptadecenoyl-carnitine [peroxisome] + Carnitine [cytoplasm] | several | - | - | -
Carnitine transport reaction | Octadecanoyl-carnitine [cytoplasm] + Carnitine [peroxisome] ⇌ Octadecanoyl-carnitine [peroxisome] + Carnitine [cytoplasm] | several | - | - | -
Carnitine transport reaction | Octadecenoyl-carnitine [cytoplasm] + Carnitine [peroxisome] ⇌ Octadecenoyl-carnitine [peroxisome] + Carnitine [cytoplasm] | several | - | - | -
Carnitine transport reaction | Octadecadienoyl-carnitine [cytoplasm] + Carnitine [peroxisome] ⇌ Octadecadienoyl-carnitine [peroxisome] + Carnitine [cytoplasm] | several | - | - | -
Carnitine transport reaction | Octadecatrienoyl-carnitine [cytoplasm] + Carnitine [peroxisome] ⇌ Octadecatrienoyl-carnitine [peroxisome] + Carnitine [cytoplasm] | several | - | - | -
Carnitine transport reaction | Carnitine [peroxisome] + Propanoyl-carnitine [cytoplasm] ⇌ Carnitine [cytoplasm] + Propanoyl-carnitine [peroxisome] | several | - | - | -
Carnitine transport reaction | Carnitine [mitochondrion] + Propanoyl-carnitine [cytoplasm] ⇌ Carnitine [cytoplasm] + Propanoyl-carnitine [mitochondrion] | several | - | - | -
Carnitine transport reaction | Acetyl-carnitine [cytoplasm] + Carnitine [peroxisome] ⇌ Carnitine [cytoplasm] + Acetyl-carnitine [peroxisome] | several | - | - | -
Carnitine transport reaction | Tetradecanoyl-carnitine [cytoplasm] + Carnitine [mitochondrion] → Carnitine [cytoplasm] + Tetradecanoyl-carnitine [mitochondrion] | several | - | 1177242;1146362;1029910;1166900;1159647;44373;1153703;1137854;1186765;1029915;1146364;1146363;1146365 | -
Carnitine transport reaction | Tetradecenoyl-carnitine [cytoplasm] + Carnitine [mitochondrion] → Carnitine [cytoplasm] + Tetradecenoyl-carnitine [mitochondrion] | several | - | 1177242;1146362;1029910;1166900;1159647;44373;1153703;1137854;1186765;1029915;1146364;1146363;1146365 | -
Carnitine transport reaction | Pentadecanoyl-carnitine [cytoplasm] + Carnitine [mitochondrion] → Carnitine [cytoplasm] + Pentadecanoyl-carnitine [mitochondrion] | several | - | 1177242;1146362;1029910;1166900;1159647;44373;1153703;1137854;1186765;1029915;1146364;1146363;1146365 | -
Carnitine transport reaction | Hexadecanoyl-carnitine [cytoplasm] + Carnitine [mitochondrion] → Carnitine [cytoplasm] + Hexadecanoyl-carnitine [mitochondrion] | several | - | 1177242;1146362;1029910;1166900;1159647;44373;1153703;1137854;1186765;1029915;1146364;1146363;1146365 | -
Carnitine transport reaction | Hexadecenoyl-carnitine [cytoplasm] + Carnitine [mitochondrion] → Carnitine [cytoplasm] + Hexadecenoyl-carnitine [mitochondrion] | several | - | 1177242;1146362;1029910;1166900;1159647;44373;1153703;1137854;1186765;1029915;1146364;1146363;1146365 | -
Carnitine transport reaction | Hexadecadienoyl-carnitine [cytoplasm] + Carnitine [mitochondrion] → Carnitine [cytoplasm] + Hexadecadienoyl-carnitine [mitochondrion] | several | - | 1177242;1146362;1029910;1166900;1159647;44373;1153703;1137854;1186765;1029915;1146364;1146363;1146365 | -
Carnitine transport reaction | Heptadecanoyl-carnitine [cytoplasm] + Carnitine [mitochondrion] → Carnitine [cytoplasm] + Heptadecanoyl-carnitine [mitochondrion] | several | - | 1177242;1146362;1029910;1166900;1159647;44373;1153703;1137854;1186765;1029915;1146364;1146363;1146365 | -
Carnitine transport reaction | Heptadecenoyl-carnitine [cytoplasm] + Carnitine [mitochondrion] → Carnitine [cytoplasm] + Heptadecenoyl-carnitine [mitochondrion] | several | - | 1177242;1146362;1029910;1166900;1159647;44373;1153703;1137854;1186765;1029915;1146364;1146363;1146365 | -
Carnitine transport reaction | Octadecanoyl-carnitine [cytoplasm] + Carnitine [mitochondrion] → Carnitine [cytoplasm] + Octadecanoyl-carnitine [mitochondrion] | several | - | 1177242;1146362;1029910;1166900;1159647;44373;1153703;1137854;1186765;1029915;1146364;1146363;1146365 | -
Carnitine transport reaction | Octadecenoyl-carnitine [cytoplasm] + Carnitine [mitochondrion] → Carnitine [cytoplasm] + Octadecenoyl-carnitine [mitochondrion] | several | - | 1177242;1146362;1029910;1166900;1159647;44373;1153703;1137854;1186765;1029915;1146364;1146363;1146365 | -
Carnitine transport reaction | Octadecadienoyl-carnitine [cytoplasm] + Carnitine [mitochondrion] → Carnitine [cytoplasm] + Octadecadienoyl-carnitine [mitochondrion] | several | - | 1177242;1146362;1029910;1166900;1159647;44373;1153703;1137854;1186765;1029915;1146364;1146363;1146365 | -
Carnitine transport reaction | Octadecatrienoyl-carnitine [cytoplasm] + Carnitine [mitochondrion] → Carnitine [cytoplasm] + Octadecatrienoyl-carnitine [mitochondrion] | several | - | 1177242;1146362;1029910;1166900;1159647;44373;1153703;1137854;1186765;1029915;1146364;1146363;1146365 | -
Carnitine transport reaction | Nonadecanoyl-carnitine [cytoplasm] + Carnitine [peroxisome] → Nonadecanoyl-carnitine [peroxisome] + Carnitine [cytoplasm] | several | - | 1177242;1146362;1029910;1166900;1159647;44373;1153703;1137854;1186765;1029915;1146364;1146363;1146365 | -
Carnitine transport reaction | Nonadecenoyl-carnitine [cytoplasm] + Carnitine [peroxisome] → Nonadecenoyl-carnitine [peroxisome] + Carnitine [cytoplasm] | several | - | 1177242;1146362;1029910;1166900;1159647;44373;1153703;1137854;1186765;1029915;1146364;1146363;1146365 | -
Carnitine transport reaction | Nonadecadienoyl-carnitine [cytoplasm] + Carnitine [peroxisome] → Nonadecadienoyl-carnitine [peroxisome] + Carnitine [cytoplasm] | several | - | 1177242;1146362;1029910;1166900;1159647;44373;1153703;1137854;1186765;1029915;1146364;1146363;1146365 | -
Carnitine transport reaction | Eicosanoyl-carnitine [cytoplasm] + Carnitine [peroxisome] → Eicosanoyl-carnitine [peroxisome] + Carnitine [cytoplasm] | several | - | 1177242;1146362;1029910;1166900;1159647;44373;1153703;1137854;1186765;1029915;1146364;1146363;1146365 | -
CDP-diacylglycerol-glycerol-3-phosphate 3-phosphatidyltransferase | Cdp-diacylglycerol used for cardiolipin [mitochondrion] + sn-Glycerol 3-phosphate [cytoplasm] → Phosphatidylglycerophosphate used for cardiolipin biosynthesis [mitochondrion] + CMP [cytoplasm] | several | 2.7.8.5 | 1123743;1061376;1217234;1159031;1152878;1090841;1108104;1185892;1063463;1176111;1217235;51030;1090600;1090700;1108105;1108106;1067853;1123745;1123744;1217237;1136751 | -
Phosphatidylglycerophosphatase | Phosphatidylglycerophosphate used for cardiolipin biosynthesis [mitochondrion] + H2O [cytoplasm] → Phosphatidylglycerol [mitochondrion] + Orthophosphate [cytoplasm] | several | 3.1.3.27 | 1178062;1138656;1187451;1094465;1126915;1222749;1167550;1126917;1126916;45318;1094132;1094234;1069589;1076527;1075814 | -
Cardiolipin synthase/CDP-diacylglycerol-glycerol-3-phosphate 3-phosphatidyltransferase | Cdp-diacylglycerol used for cardiolipin [mitochondrion] + Phosphatidylglycerol [mitochondrion] → Cardiolipin [mitochondrion] + CMP [cytoplasm] | several | - | 1163977;1173370;1119971;1210040;1183696;1104342;40383;1173371;1210042;1104344;1104343;126969;1086647;1061613;1119972;1119973;1087105;1087136;1072738;1076771;1134118 | -
Artificial reaction for TGDMIPC | 0.25 Cdp-diacylglycerol used for cardiolipin [mitochondrion] + 0.25 Cdp-diacylglycerol used for phosphatidylcholine [cytoplasm] + 0.25 Cdp-diacylglycerol used for phosphatidylethanolamine [cytoplasm] + 0.25 Cdp-diacylglycerol used for phosphatidylserine [cytoplasm] → CDP-diacylglycerol [cytoplasm] | several | - | - | -
r1092 | CO2 [extracellular] ⇌ CO2 [cytoplasm] | several | - | - | -
r1093 | H2O [extracellular] ⇌ H2O [cytoplasm] | several | - | - | -
r1094 | Oxygen [extracellular] ⇌ Oxygen [cytoplasm] | several | - | - | -
r1091 | Hydrogen peroxide [extracellular] ⇌ Hydrogen peroxide [cytoplasm] | several | - | - | -
r1071 | Ethanol [extracellular] ⇌ Ethanol [cytoplasm] | several | - | - | -
r1149 | Ethanol [cytoplasm] ⇌ Ethanol [mitochondrion] | several | - | - | -
r1141 | Methanol [extracellular] ⇌ Methanol [cytoplasm] | several | - | - | -
r1069 | Acetate [extracellular] ⇌ Acetate [cytoplasm] | several | - | 1116684;1116683;1116685;1181869;1164858;53176;1131670;1081917;1082188;1082074;1174549;1018804;1203913;1135244;1184633;1158191;1162240;1144501;1170866;191838;1069457;1069061;1075284;1203915 | -
r1147 | Acetate [cytoplasm] ⇌ Acetate [mitochondrion] | several | - | - | -
r1142 | Formate [extracellular] ⇌ Formate [cytoplasm] | several | - | - | -
r1168 | Formate [cytoplasm] ⇌ Formate [mitochondrion] | several | - | - | -
r1066 | D-Lactate [extracellular] ⇌ D-Lactate [cytoplasm] | several | - | - | -
D-Lactate/Pyruvate antiporter | D-Lactate [cytoplasm] + Pyruvate [mitochondrion] → D-Lactate [mitochondrion] + Pyruvate [cytoplasm] | several | - | - | -
r1131 | Pyruvate [extracellular] ⇌ Pyruvate [cytoplasm] | several | - | - | -
Mitochondrial pyruvate carrier | Pyruvate [cytoplasm] → Pyruvate [mitochondrion] | several | - | 1103860;1103861;1103862;53976;1173029;1143474;1163721;1085677;1085617;1085347;1133775;1012583;1183431;1119494;1119493;1119492;1012586;1062045;1072831;1077262 or 1177714;1138324;1032032;1110703;1110702;1110704;1126347;1126348;1126346;1094497;203620;1187157;1146720;1093779;1167275;1094161;1072266;1078512;1075965 | -
L-Lactate/Pyruvate antiporter | L-Lactate [cytoplasm] + Pyruvate [mitochondrion] → L-Lactate [mitochondrion] + Pyruvate [cytoplasm] | several | - | - | -
r1065 | L-Lactate [extracellular] ⇌ L-Lactate [cytoplasm] | several | - | - | -
r1150 | H2O [cytoplasm] ⇌ H2O [mitochondrion] | several | - | - | -
r1153 | Oxygen [cytoplasm] ⇌ Oxygen [mitochondrion] | several | - | - | -
r1152 | CO2 [cytoplasm] ⇌ CO2 [mitochondrion] | several | - | - | -
r1151 | Ammonia [cytoplasm] ⇌ Ammonia [mitochondrion] | several | - | - | -
r1014 | Butanoate [extracellular] ⇌ Butanoate [cytoplasm] | several | - | - | -
r1015 | Hexanoate [extracellular] ⇌ Hexanoate [cytoplasm] | several | - | - | -
Fatty acid transport | Hexanoate [cytoplasm] ⇌ Hexanoate [peroxisome] | several | - | - | -
r1016 | Octanoate [extracellular] ⇌ Octanoate [cytoplasm] | several | - | - | -
Fatty acid transport | Octanoate [cytoplasm] ⇌ Octanoate [peroxisome] | several | - | - | -
r1017 | Decanoate [extracellular] ⇌ Decanoate [cytoplasm] | several | - | - | -
Fatty acid transport | Decanoate [cytoplasm] ⇌ Decanoate [peroxisome] | several | - | - | -
r1018 | Dodecanoate [extracellular] ⇌ Dodecanoate [cytoplasm] | several | - | - | -
r1019 | Tetradecanoate [extracellular] ⇌ Myristic acid [cytoplasm] | several | - | - | -
r1020 | Tetradecenoate [extracellular] ⇌ Tetradecenoate [cytoplasm] | several | - | - | -
r1021 | Pentadecanoate [extracellular] ⇌ Pentadecanoate [cytoplasm] | several | - | - | -
r1022 | Hexadecanoate [extracellular] ⇌ Palmitate [cytoplasm] | several | - | - | -
r1023 | Hexadecenoate [extracellular] ⇌ Hexadecenoate; Palmitoleic acid [cytoplasm] | several | - | - | -
r1024 | Hexadecadienoate [extracellular] ⇌ Hexadecadienoate [cytoplasm] | several | - | - | -
r1025 | Heptadecanoate [extracellular] ⇌ Heptadecanoate [cytoplasm] | several | - | - | -
r1026 | Heptadecenoate [extracellular] ⇌ Heptadecenoate [cytoplasm] | several | - | - | -
r1027 | Octadecanoate [extracellular] ⇌ Stearate [cytoplasm] | several | - | - | -
r1028 | Octadecenoate [extracellular] ⇌ Octadecenoate; Oleic acid [cytoplasm] | several | - | - | -
r1029 | Octadecadienoate [extracellular] ⇌ Octadecadienoate; Linoleic acid [cytoplasm] | several | - | - | -
r1030 | Octadecatrienoate [extracellular] ⇌ Octadecatrienoate; α-linolenic acid [cytoplasm] | several | - | - | -
r1031 | Nonadecanoate [extracellular] ⇌ Nonadecanoate [cytoplasm] | several | - | - | -
r1032 | Nonadecenoate [extracellular] ⇌ Nonadecenoate [cytoplasm] | several | - | - | -
r1033 | Nonadecadienoate [extracellular] ⇌ Nonadecadienoate [cytoplasm] | several | - | - | -
r1034 | Eicosanoate [extracellular] ⇌ Eicosanoate [cytoplasm] | several | - | - | -
r2693 | Eicosanoate [cytoplasm] ⇌ Eicosanoate [peroxisome] | several | - | 1151846;1075497;1087259;1121280;1105643;1087574;1184666;1213126;1213124;1164891;1121281;1135279;1174583;1105644;1072730;39658;1087995;1077052;1164890;1135278;1213112;1174582;48268;1184665;1144543;1019037;1144542;1121282;1105645;1158209 or 1214282;1089584;1066509;36816;1067923;1088050;1174969;1135643;1065382;1214281;1089138;1152108 or 1210314;1164045;1210312;1086377;1070288;1183771;1173451;1069661;1086407;1151239;1072844;1120094;1120095;1120096;1157735;1086636;1104464;1104463;1104465;210108;1134195 | -
ATP permease | ATP [extracellular] ⇌ ATP [cytoplasm] | several | - | - | -
AMP permease | AMP [extracellular] ⇌ AMP [cytoplasm] | several | - | - | -
Allantoin permease | Allantoin [extracellular] ⇌ Allantoin [cytoplasm] | several | - | 1129714;1129713;1180247;1189151;1228143;1099048;1169146;1098132;207996;1140772;1098790;1129715;1228145;1161032;1155483;1077526;1073340;1073492 | -
Allantoate permease | Allantoate [extracellular] ⇌ Allantoate [cytoplasm] | several | - | 1093220;1177013;1064546;1058902;1137635;1153512;1067988;1092796;194140;1093667 | -
Hypoxanthine permease | Hypoxanthine [extracellular] ⇌ Hypoxanthine [cytoplasm] | several | - | 1162256;1082049;1101104;50898;1061490;1116713;1068395;1116711;1116712;1101103;1181886;1203998;1170897;1082108;1081955;1101105;1068125;1170896;1203994;1082026;191898;1070519;1203996;1081838;1077979;1081971;1203997;1076216;1131699 or 1151951;1088342;1077172;1077176;1088685;1089604;1174755;1135443;175013;1070959 or 1151600;1087809;1087264;1105090;1105091;1071881;1157988;1120729;1120728;1174057;1134770;1164457;1184209;1211759;1211755;1070066;209878;1211763;1144104 | -
Uracil permease | Uracil [extracellular] ⇌ Uracil [cytoplasm] | several | - | 1209444;1163802;1173124;1085268;1085852;1085800;211376;1183515;1151025;1151015;1119619;1157573;1157572;1119621;1119620;1079495;1079040;1076133;1103995;1103994;1103993;1133865 | -
Uridine permease | Uridine [extracellular] ⇌ Uridine [cytoplasm] | several | - | - | -
adenine permease | Adenine [extracellular] ⇌ Adenine [cytoplasm] | several | - | 1162256;1082049;1101104;50898;1061490;1116713;1068395;1116711;1116712;1101103;1181886;1203998;1170897;1082108;1081955;1101105;1068125;1170896;1203994;1082026;191898;1070519;1203996;1081838;1077979;1081971;1203997;1076216;1131699 | -
Quinolinate permease | Quinolinate [extracellular] ⇌ Quinolinate [cytoplasm] | several | - | 1188999;1155420;1129560;1129558;1129559;1098609;1098425;1098915;1041276;1160975;1140598;1113914;1113912;1113913;1169003;1180062;1090212;1158594;1215171;1088803;1088597;55591;1066565;1185272;1059738;1106783;1106782;1152311;1122419;1122420;1122421;1175319;52731;1075015;1075629;1077378;1078906;1165477;1135983;1106784;1148269 | -
Nicotinate permease | Nicotinate [extracellular] ⇌ Nicotinate [cytoplasm] | several | - | - | -
Nicotinamide permease | Nicotinamide [extracellular] ⇌ Nicotinamide [cytoplasm] | several | - | - | -
Xanthine permease | Xanthine [extracellular] ⇌ Xanthine [cytoplasm] | several | - | - | -
L-Kynurenine permease | L-Kynurenine [extracellular] ⇌ L-Kynurenine [cytoplasm] | several | - | - | -
r1214 | 3-cyanopyridine [extracellular] ⇌ 3-cyanopyridine [cytoplasm] | several | - | - | -
Anthranilate transporter | Anthranilate [extracellular] ⇌ Anthranilate [cytoplasm] | several | - | - | -
Phenylacetate transporter | Phenylacetate [extracellular] ⇌ Phenylacetate [cytoplasm] | several | - | - | -
Mandelate-transporter | (R)-Mandelate [extracellular] ⇌ (R)-Mandelate [cytoplasm] | several | - | - | -
Mandelate-transporter | (S)-Mandelate [extracellular] ⇌ (S)-Mandelate [cytoplasm] | several | - | - | -
r1073 | Phenylacetaldehyde [extracellular] ⇌ Phenylacetaldehyde [cytoplasm] | several | - | - | -
benzoate transporter | Benzoic acid [extracellular] ⇌ Benzoic acid [cytoplasm] | several | - | - | -
r1077 | Benzonitrile [extracellular] ⇌ Benzonitrile [cytoplasm] | several | - | - | -
r1084 | 3-Dehydroshikimate [extracellular] ⇌ 3-Dehydroshikimate [cytoplasm] | several | - | - | -
salicylate transporter | Salicylate [extracellular] ⇌ Salicylate [cytoplasm] | several | - | - | -
r1072 | Phenylpyruvate [extracellular] ⇌ Phenylpyruvate [cytoplasm] | several | - | - | -
r1079 | Benzylamine [extracellular] ⇌ Benzylamine [cytoplasm] | several | - | - | -
r1083 | Resorcinol [extracellular] ⇌ Resorcinol [cytoplasm] | several | - | - | -
r1272 | 4-Coumarate [extracellular] ⇌ 4-Coumarate [cytoplasm] | several | - | - | -
r1197 | Dimethylterephthalate [extracellular] ⇌ Dimethylterephthalate [cytoplasm] | several | - | - | -
r1198 | Terephthalate [extracellular] ⇌ Terephthalate [cytoplasm] | several | - | - | -
r1199 | Protocatechuate [extracellular] ⇌ Protocatechuate [cytoplasm] | several | - | - | -
r1204 | Ferulic acid [extracellular] ⇌ Ferulic acid [cytoplasm] | several | - | - | -
r1205 | Vanillate [extracellular] ⇌ Vanillate [cytoplasm] | several | - | - | -
r1209 | Indole [extracellular] ⇌ Indole [cytoplasm] | several | - | - | -
r1212 | 3-Hydroxybenzoate [extracellular] ⇌ 3-Hydroxybenzoate [cytoplasm] | several | - | - | -
r1190 | Butylamine [cytoplasm] ⇌ Butylamine [extracellular] | several | - | - | -
r1223 | Pentylamine [cytoplasm] ⇌ Pentylamine [extracellular] | several | - | - | -
r1095 | Orthophosphate [extracellular] ⇌ Orthophosphate [cytoplasm] | several | - | 1138484;1222245;1110971;1110970;1110969;1222249;1062017;1154103;190334;1177884;1126615;1126613;1159980;1126614;1187301;1062662;1094235;1094565;1094253;1070128;1187300;1177883;190654;1146835;1146834;1167408 | -
r1087 | Ammonia [extracellular] ⇌ Ammonia [cytoplasm] | several | - | - | -
nitrate transporter | Nitrate [extracellular] ⇌ Nitrate [cytoplasm] | several | - | 1140730;1189115;1169111;1228024;1180204;198539;1129664;1129665;1098967;1098095;1228028;1161016;1155466;1114015;1114016;1097788;1072183;1074378;1077630;1129666;1114017;1189116;1140731;1169112;208043;1180205;1228031;1148378 | -
Choline sulphate permease | Choline sulfate [extracellular] ⇌ Choline sulfate [cytoplasm] | several | - | - | -
Sulphate permease | Sulfate [extracellular] ⇌ Sulfate [cytoplasm] | several | - | 1059415;1117045;1162415;1101432;1117044;1101433;1101431;1082846;1067536;1149850;1082669;1005863;1171199;1142353;1156696;1131985;1182067;1117046;206339;1063804;1083568;1093441;1093571;1092913;1059332;1065587;1065566;191570;1153876;1177488;1138093 or 1164179;1082504;1132159;1171377;1182214;1149941;1101643;1156774;1162551;1117258;1064755;1205159;1117257;1117256;1205155;1083525;1082285;1183912;1086840;1077362;1173637;1210759;56339;1104661;1104662;1104663;1077918;1157814;1077976;1120294;1120293;1120295;1151339;1086254;1086549;1101644;1101645;1078581;1073449;1151340;1210762;1157815;1086348;1086640;1086909;1183913;1173638;1120297;1120296;1120298;48775;1070911;1078407;1077177;1104666;1104664;1104665;36196;1134371 | -
r1118 | Dethiobiotin [extracellular] ⇌ Dethiobiotin [cytoplasm] | several | - | - | -
Dethiobiotin transport | Dethiobiotin [cytoplasm] ⇌ Dethiobiotin [mitochondrion] | several | - | - | -
r1085 | Urea [extracellular] ⇌ Urea [cytoplasm] | several | - | 1082417;1171359;1149929;1084004;1083879;1132141;51992;1078625;1077353;1077957 | -
r1181 | Urea [cytoplasm] ⇌ Urea [mitochondrion] | several | - | - | -
Ochratoxin A exporter | Ochratoxin A [cytoplasm] ⇌ Ochratoxin A [extracellular] | several | - | - | -
r1300 | Glycerone, Dihydroxyacetone [extracellular] ⇌ Glycerone; Dihydroxyacetone [cytoplasm] | several | - | - | -
r1143 | alpha,alpha-Trehalose [extracellular] ⇌ alpha,alpha-Trehalose [cytoplasm] | several | - | 1071575;1095644;1160527;1128309;1225286;1154899;1112663;1225284;1168200;1139649;1112661;1112662;1070690;1188141;1128308;1128307;199510;1069394;1096583;1179076;1095409;1225285;1160528;1188142;1036923;1128310;1112664;1168201;1036915;1096406;1072875;39420;1154900;1179077;1139650 or 1157212;1163261;1150479;1133041;1207491;1207494;1118536;1182959;1069593;1069590;189342;1207493;1102921;1102920;1172296;1084507;1084405;1118535 or 1130775;1201247;1161511;1181089;1169926;212511 or 1105301;1151689;1087441;1184363;53284;1164602;1120939;1158068;1134942;1212243;1174238;1063605 or 1080530;1079748;1099584;1099585;1099586;1115190;1115192;1115191;1149025;1156054;1080196;1161505;1181083;1130769;1201236;1169920;1072166;1077712;1060476;50105 | -
r1144 | Lactose [extracellular] ⇌ Lactose [cytoplasm] | several | - | - | -
r1145 | Maltose [extracellular] ⇌ Maltose [cytoplasm] | several | - | 1174008;1151574;1211625;1157969;1078756;1211623;1087797;1070618;1105046;1087985;1105045;1105044;1120684;1120683;1134725;1120682;1164421;1087480;1072106;1088007;1151573;1087332;1087195;1060357;1134724;1079151;1061569;126161;1184169 or 1071575;1095644;1160527;1128309;1225286;1154899;1112663;1225284;1168200;1139649;1112661;1112662;1070690;1188141;1128308;1128307;199510;1069394;1096583;1179076;1095409;1225285;1160528;1188142;1036923;1128310;1112664;1168201;1036915;1096406;1072875;39420;1154900;1179077;1139650 or 1157212;1163261;1150479;1133041;1207491;1207494;1118536;1182959;1069593;1069590;189342;1207493;1102921;1102920;1172296;1084507;1084405;1118535 or 1130775;1201247;1161511;1181089;1169926;212511 or 1186682;1159574;1109727;1109726;1062241;1068506;1137744;1092632;1092679;1093322;1166821;194438;1125364;1125362;1125363;1153602;1220005;1109725;1059721;1177122 or 1101339;1101337;1101338;1171087;1082404;1182002;1149782;1162357;1005533;1082543;1156652;1142311;1067270;1062266;1116951;1116950;1116952;1142310;1082473;1060512;172786;1005537;1005540;1131879 | -
Galactose transport | D-Galactose [extracellular] ⇌ D-Galactose [cytoplasm] | several | - | 1081443;1070297;41698;1170352;1080759;1075305;1080936;1131185;1069731;1149298 or 1071575;1095644;1160527;1128309;1225286;1154899;1112663;1225284;1168200;1139649;1112661;1112662;1070690;1188141;1128308;1128307;199510;1069394;1096583;1179076;1095409;1225285;1160528;1188142;1036923;1128310;1112664;1168201;1036915;1096406;1072875;39420;1154900;1179077;1139650 or 1220089;1166845;1137785;1135656;197162;1144801;1174984;1090245;1165195;1020636;1088154;1184982;1121895;1067974;1106257;1106256;1106258;1121897;1121896;1158420;1059203;1152117;1177164;1059833;1186707;1093585;1093173;1067331;1153637;1159592;1109772;1109773;1220090;1125411;1125410;1088991;1093670;1220092;1125409;132291;1143158;1150527;1172362;1182992;1070818;1070800;1084264;1084357;1084702;1163293;1133109;1075058;1157234;1118606;1118607;1118608;1102992;1102991;1010312;1102993;1060448;1109774;140349;1078909 or 1141218;1189493;1098815;1074597;1043774;1114644;1114643;1155763;1180702;1169480;1097809;1161241;1130294;1130295;1073266;1075525;1130293;1098705;1114642;55668;1148713;1172276;1133022;1010160;1143129;1143128;127335;1143130;1182946;1163248;1148712;1148714 or 1101339;1101337;1101338;1171087;1082404;1182002;1149782;1162357;1005533;1082543;1156652;1142311;1067270;1062266;1116951;1116950;1116952;1142310;1082473;1060512;172786;1005537;1005540;1131879 or 1158284;206434;1074895;1089275;1111717;1095852;1127364;1223562;1121487;1121488;1121489;1089771;1090140;1105851;1105850;1105849;1135446;1174758;1165019;1019632;1019641;1144651;1184795;1077541;1073825;1067042;1160207;1111719;1154410;1167780;1096949;1187697;1127366;1139003;1223568;1178417;52870;1096298;1127365;1066557;1111718;1223564;1058961;1019639;1144652;1019634;1147156;1144650;1151954 or 1014990;1104611;1104612;200686;1014988;1151302;1143873;1143874;1173584;1060855;1164151;1086977;1086601;1086874;1134319;1104610;1120244;1120242;1157792;1183880;1014989;1074743;1074681;1120243 or 1161240;1114641;1114640;1130291;1130292;1180697;1189490;1155761;1141213;1069214;1043763;1098568;55670;1098826;1072638;1229329;1148708;1169476 or 1080530;1079748;1099584;1099585;1099586;1115190;1115192;1115191;1149025;1156054;1080196;1161505;1181083;1130769;1201236;1169920;1072166;1077712;1060476;50105 | -